A KEGG organism pathway
Organism: Apilactobacillus bombintestini (Prokaryotes > Bacteria > Bacilli > Apilactobacillus)
The steps and any description are KEGG's general ones. This genome's genes are matched to them by orthology.

[Reactions]
* L-Tyrosine => L-Tyrosyl-tRNA(Tyr). ATP + L-Tyrosine + tRNA(Tyr) <=> AMP + Diphosphate + L-Tyrosyl-tRNA(Tyr) (R02918, EC 6.1.1.1). Catalysed by tyrosyl-tRNA synthetase: D7I45_05595.
* L-Alanine => L-Alanyl-tRNA. ATP + L-Alanine + tRNA(Ala) <=> AMP + Diphosphate + L-Alanyl-tRNA (R03038, EC 6.1.1.7). Catalysed by alanyl-tRNA synthetase: D7I45_04375.
* L-Arginine => L-Arginyl-tRNA(Arg). ATP + L-Arginine + tRNA(Arg) <=> AMP + Diphosphate + L-Arginyl-tRNA(Arg) (R03646, EC 6.1.1.19). Catalysed by arginyl-tRNA synthetase: D7I45_04055.
* L-Asparagine => L-Asparaginyl-tRNA(Asn). ATP + L-Asparagine + tRNA(Asn) <=> AMP + Diphosphate + L-Asparaginyl-tRNA(Asn) (R03648, EC 6.1.1.22). Catalysed by asparaginyl-tRNA synthetase: D7I45_04770.
* L-Asparaginyl-tRNA(Asn) => L-Aspartyl-tRNA(Asn). L-Asparaginyl-tRNA(Asn) + L-Glutamate + Orthophosphate + ADP <=> L-Aspartyl-tRNA(Asn) + L-Glutamine + ATP + H2O (R04212, EC 6.3.5.6). Catalysed by aspartyl-tRNA(Asn)/glutamyl-tRNA(Gln) amidotransferase subunit A: gatA (D7I45_02185); aspartyl-tRNA(Asn)/glutamyl-tRNA(Gln) amidotransferase subunit B: gatB (D7I45_02190); aspartyl-tRNA(Asn)/glutamyl-tRNA(Gln) amidotransferase subunit C: gatC (D7I45_02180).
* L-Glutamate => L-Glutamyl-tRNA(Gln). ATP + L-Glutamate + tRNA(Gln) <=> AMP + Diphosphate + L-Glutamyl-tRNA(Gln) (R03651, EC 6.1.1.24). Catalysed by nondiscriminating glutamyl-tRNA synthetase: D7I45_05210.
* Glutaminyl-tRNA => L-Glutamyl-tRNA(Gln). Glutaminyl-tRNA + L-Glutamate + Orthophosphate + ADP <=> L-Glutamyl-tRNA(Gln) + L-Glutamine + ATP + H2O (R03905, EC 6.3.5.7). Catalysed by aspartyl-tRNA(Asn)/glutamyl-tRNA(Gln) amidotransferase subunit A: gatA; aspartyl-tRNA(Asn)/glutamyl-tRNA(Gln) amidotransferase subunit B: gatB; aspartyl-tRNA(Asn)/glutamyl-tRNA(Gln) amidotransferase subunit C: gatC.
* Glycine => Glycyl-tRNA(Gly). ATP + Glycine + tRNA(Gly) <=> AMP + Diphosphate + Glycyl-tRNA(Gly) (R03654, EC 6.1.1.14). Catalysed by glycyl-tRNA synthetase alpha chain: glyQ (D7I45_03130); glycyl-tRNA synthetase beta chain: D7I45_03135.
* L-Histidine => L-Histidyl-tRNA(His). ATP + L-Histidine + tRNA(His) <=> AMP + Diphosphate + L-Histidyl-tRNA(His) (R03655, EC 6.1.1.21). Catalysed by histidyl-tRNA synthetase: D7I45_03055.
* L-Isoleucine => L-Isoleucyl-tRNA(Ile). ATP + L-Isoleucine + tRNA(Ile) <=> AMP + Diphosphate + L-Isoleucyl-tRNA(Ile) (R03656, EC 6.1.1.5). Catalysed by isoleucyl-tRNA synthetase: D7I45_02625.
* L-Leucine => L-Leucyl-tRNA. ATP + L-Leucine + tRNA(Leu) <=> AMP + Diphosphate + L-Leucyl-tRNA (R03657, EC 6.1.1.4). Catalysed by leucyl-tRNA synthetase: D7I45_04130.
* L-Lysine => L-Lysyl-tRNA. ATP + L-Lysine + tRNA(Lys) <=> AMP + Diphosphate + L-Lysyl-tRNA (R03658, EC 6.1.1.6). Catalysed by lysyl-tRNA synthetase, class II: lysS (D7I45_05360).
* L-Methionine => L-Methionyl-tRNA. ATP + L-Methionine + tRNA(Met) <=> AMP + Diphosphate + L-Methionyl-tRNA (R03659, EC 6.1.1.10). Catalysed by methionyl-tRNA synthetase: metG (D7I45_05535).
* L-Methionyl-tRNA + 10-Formyltetrahydrofolate <=> Tetrahydrofolate + N-Formylmethionyl-tRNA (R03940, EC 2.1.2.9). Catalysed by methionyl-tRNA formyltransferase: D7I45_03530.
* L-Phenylalanine => L-Phenylalanyl-tRNA(Phe). ATP + L-Phenylalanine + tRNA(Phe) <=> AMP + Diphosphate + L-Phenylalanyl-tRNA(Phe) (R03660, EC 6.1.1.20). Catalysed by phenylalanyl-tRNA synthetase alpha chain: D7I45_03355; phenylalanyl-tRNA synthetase beta chain: D7I45_03360.
* L-Proline => L-Prolyl-tRNA(Pro). ATP + L-Proline + tRNA(Pro) <=> AMP + Diphosphate + L-Prolyl-tRNA(Pro) (R03661, EC 6.1.1.15). Catalysed by prolyl-tRNA synthetase: D7I45_02935.
* L-Serine => L-Seryl-tRNA(Ser). ATP + L-Serine + tRNA(Ser) <=> AMP + Diphosphate + L-Seryl-tRNA(Ser) (R03662, EC 6.1.1.11). Catalysed by seryl-tRNA synthetase: D7I45_01885.
* L-Threonine => L-Threonyl-tRNA(Thr). ATP + L-Threonine + tRNA(Thr) <=> AMP + Diphosphate + L-Threonyl-tRNA(Thr) (R03663, EC 6.1.1.3). Catalysed by threonyl-tRNA synthetase: thrS (D7I45_03945).
* L-Tryptophan => L-Tryptophanyl-tRNA(Trp). ATP + L-Tryptophan + tRNA(Trp) <=> AMP + Diphosphate + L-Tryptophanyl-tRNA(Trp) (R03664, EC 6.1.1.2). Catalysed by tryptophanyl-tRNA synthetase: trpS (D7I45_05565).
* L-Valine => L-Valyl-tRNA(Val). ATP + L-Valine + tRNA(Val) <=> AMP + Diphosphate + L-Valyl-tRNA(Val) (R03665, EC 6.1.1.9). Catalysed by valyl-tRNA synthetase: D7I45_04500.
* L-Aspartate => L-Aspartyl-tRNA(Asp). tRNA(Asp) + L-Aspartate + ATP <=> L-Aspartyl-tRNA(Asp) + Diphosphate + AMP (R05577, EC 6.1.1.12). Catalysed by aspartyl-tRNA synthetase: aspS (D7I45_03060).
* L-Glutamate => L-Glutamyl-tRNA(Glu). tRNA(Glu) + L-Glutamate + ATP <=> L-Glutamyl-tRNA(Glu) + Diphosphate + AMP (R05578, EC 6.1.1.24). Catalysed by nondiscriminating glutamyl-tRNA synthetase: D7I45_05210.
* L-Serine => L-Seryl-tRNA(Sec). ATP + L-Serine + tRNA(Sec) <=> AMP + Diphosphate + L-Seryl-tRNA(Sec) (R08218, EC 6.1.1.11). Catalysed by seryl-tRNA synthetase: D7I45_01885.

[Other genes on the map]
* D7I45_02360: tRNA-Ala [K14218]
* D7I45_05345: tRNA-Ala [K14218]
* D7I45_01920: tRNA-Arg [K14219]
* D7I45_02240: tRNA-Arg [K14219]
* D7I45_02400: tRNA-Arg [K14219]
* D7I45_03445: tRNA-Arg [K14219]
* D7I45_04935: tRNA-Arg [K14219]
* D7I45_04205: tRNA-Asn [K14220]
* D7I45_05330: tRNA-Asn [K14220]
* D7I45_02430: tRNA-Asp [K14221]
* D7I45_02465: tRNA-Asp [K14221]
* D7I45_04185: tRNA-Asp [K14221]
* D7I45_04155: tRNA-Cys [K14222]
* D7I45_04160: tRNA-Gln [K14223]
* D7I45_04740: tRNA-Gln [K14223]
* D7I45_05255: tRNA-Gln [K14223]
* D7I45_05310: tRNA-Gln [K14223]
* D7I45_02455: tRNA-Glu [K14224]
* D7I45_02470: tRNA-Glu [K14224]
* D7I45_04195: tRNA-Glu [K14224]
* D7I45_04745: tRNA-Glu [K14224]
* D7I45_01910: tRNA-Gly [K14225]
* D7I45_02390: tRNA-Gly [K14225]
* D7I45_02440: tRNA-Gly [K14225]
* D7I45_04060: tRNA-Gly [K14225]
* D7I45_04165: tRNA-His [K14226]
* D7I45_05260: tRNA-His [K14226]
* D7I45_02355: tRNA-Ile [K14227]
* D7I45_02445: tRNA-Ile [K14227]
* D7I45_05350: tRNA-Ile [K14227]
* D7I45_01900: tRNA-Leu [K14228]
* D7I45_01915: tRNA-Leu [K14228]
* D7I45_02395: tRNA-Leu [K14228]
* D7I45_04150: tRNA-Leu [K14228]
* D7I45_05265: tRNA-Leu [K14228]
* D7I45_00250: tRNA-Lys [K14229]
* D7I45_01895: tRNA-Lys [K14229]
* D7I45_02380: tRNA-Lys [K14229]
* D7I45_02410: tRNA-Met [K14230]
* D7I45_02415: tRNA-Met [K14230]
* D7I45_02425: tRNA-Met [K14230]
* D7I45_02460: tRNA-Met [K14230]
* D7I45_02435: tRNA-Phe [K14231]
* D7I45_04180: tRNA-Phe [K14231]
* D7I45_01925: tRNA-Pro [K14232]
* D7I45_02405: tRNA-Pro [K14232]
* D7I45_02420: tRNA-Ser [K14233]
* D7I45_02450: tRNA-Ser [K14233]
* D7I45_02475: tRNA-Ser [K14233]
* D7I45_02845: tRNA-Ser [K14233]
* D7I45_04200: tRNA-Ser [K14233]
* D7I45_01905: tRNA-Thr [K14234]
* D7I45_02385: tRNA-Thr [K14234]
* D7I45_05325: tRNA-Thr [K14234]
* D7I45_05575: tRNA-Thr [K14234]
* D7I45_04170: tRNA-Trp [K14235]
* D7I45_04175: tRNA-Tyr [K14236]
* D7I45_05315: tRNA-Tyr [K14236]
* D7I45_01890: tRNA-Val [K14237]
* D7I45_02375: tRNA-Val [K14237]
* D7I45_04190: tRNA-Val [K14237]

Name of this pathway: Aminoacyl-tRNA biosynthesis - Apilactobacillus bombintestini
KEGG pathway abom00970
Class: Genetic Information Processing > Translation
